A KEGG organism pathway
Organism: Xanthomonas euvesicatoria pv. citrumelo F1 (Prokaryotes > Bacteria > other Gammaproteobacteria > Xanthomonas)
Projected from a reference pathway through KEGG orthologs, so not all of it need apply to this organism.

## Genes
- XACM_1893: single-stranded-DNA-specific exonuclease [K07462; EC 3.1.-.-]
- XACM_2837: single-stranded DNA-binding protein [K03111]
- recF (XACM_0004): recombination protein F [K03629]
- recO (XACM_1310): DNA repair protein RecO [K03584]
- recR (XACM_1078): recombination protein RecR [K06187]
- recA (XACM_1761): recombinase A [K03553]
- polA (XACM_3977): DNA polymerase I [K02335; EC 2.7.7.7]
- ruvA (XACM_3069): Holliday junction DNA helicase RuvA [K03550]
- ruvB (XACM_3066): Holliday junction DNA helicase RuvB [K03551; EC 5.6.2.4]
- ruvC (XACM_3070): Holliday junction resolvase [K01159; EC 3.1.21.10]
- recG (XACM_3279): ATP-dependent DNA helicase RecG [K03655; EC 5.6.2.4]
- recB (XACM_4219): exodeoxyribonuclease V beta chain [K03582; EC 3.1.11.5]
- recC (XACM_4220): exodeoxyribonuclease V gamma chain [K03583; EC 3.1.11.5]
- recD (XACM_4218): exodeoxyribonuclease V alpha chain [K03581; EC 3.1.11.5]
- dnaE (XACM_1394): DNA polymerase III subunit alpha [K02337; EC 2.7.7.7]
- dnaN (XACM_0002): DNA polymerase III subunit beta [K02338; EC 2.7.7.7]
- dnaX (XACM_1076): DNA polymerase III subunit gamma and tau [K02343; EC 2.7.7.7]
- holA (XACM_2720): DNA polymerase III subunit delta [K02340; EC 2.7.7.7]
- holB (XACM_1097): DNA polymerase III subunit delta' [K02341; EC 2.7.7.7]
- dnaQ (XACM_1048): DNA polymerase III subunit epsilon [K02342; EC 2.7.7.7]
- holC (XACM_3452): DNA polymerase III subunit chi [K02339; EC 2.7.7.7]
- priA (XACM_3719): primosome assembly protein PriA [K04066; EC 5.6.2.4]

Name of this pathway: Homologous recombination - Xanthomonas euvesicatoria pv. citrumelo F1
KEGG pathway xax03440
Class: Genetic Information Processing > Replication and repair

Homologous recombination (HR) is essential for the accurate repair of DNA double-strand breaks (DSBs), potentially lethal lesions. HR takes place in the late S-G2 phase of the cell cycle and involves the generation of a single-stranded region of DNA, followed by strand invasion, formation of a Holliday junction, DNA synthesis using the intact strand as a template, branch migration and resolution. It is investigated that RecA/Rad51 family proteins play a central role. The breast cancer susceptibility protein Brca2 and the RecQ helicase BLM (Bloom syndrome mutated) are tumor suppressors that maintain genome integrity, at least in part, through HR.
